# Cell cycle organisation > cytokinesis > phragmoplast disassembly > NACK-PQR signalling pathway > microtubule-destabilizing kinesin (NACK)

Organism: Selaginella moellendorffii
Source: MapMan bin assignment (PLAZA 5.0)

Genes assigned to this bin (1):
- SMO334G0018

Identifier: 13.4.4.1.1
Parent bin: Cell cycle organisation > cytokinesis > phragmoplast disassembly > NACK-PQR signalling pathway
